Protein homeostasis > ubiquitin-proteasome system > ubiquitin-fold protein conjugation > Cullin-based ubiquitylation complexes > SKP1-CUL1-FBX (SCF) E3 ubiquitin ligase complexes > adaptor protein exchange factor (CAND1)
Beta vulgaris subsp. vulgaris, MapMan bin assignment (MapMan store resource 534)

Identifier: 19.2.2.8.1.5
Parent bin: Protein homeostasis > ubiquitin-proteasome system > ubiquitin-fold protein conjugation > Cullin-based ubiquitylation complexes > SKP1-CUL1-FBX (SCF) E3 ubiquitin ligase complexes

Genes assigned to this bin (1):
- bv6_145810_aget
